# beta-Lactam resistance - Trinickia violacea
KEGG pathway tvl01501
Organism: Trinickia violacea (Prokaryotes > Bacteria > Betaproteobacteria > Trinickia)
Projected from a reference pathway through KEGG orthologs, so not all of it need apply to this organism.
Only part of this genome's gene assignments is listed here.
Class: Human Diseases > Drug resistance: antimicrobial

Interactions and regulation (reference wiring, genes placed by orthology)
  bla inhibits beta-Lactam antibiotics.
  beta-Lactam antibiotics inhibits FAZ95_19990 [mrcA]/FAZ95_31625 [mrcA], mrdA, FAZ95_19335 [ftsI]/FAZ95_27575 [ftsI] and the complex of FAZ95_32030 [acrA] + FAZ95_03855 [tolC] group (FAZ95_03855 [tolC], FAZ95_03760 [oprM], FAZ95_16815 [oprM], FAZ95_26175 [oprM], FAZ95_31520 [oprM]).

Genes
  nagZ (FAZ95_15645): beta-N-acetylhexosaminidase [K01207; EC 3.2.1.52]
  FAZ95_32030: efflux RND transporter periplasmic adaptor subunit [K03585]
  FAZ95_19335: penicillin-binding protein 2 [K03587; EC 3.4.16.4]
  FAZ95_27575: penicillin-binding protein 2 [K03587; EC 3.4.16.4]
  FAZ95_19990: penicillin-binding protein 1A [K05366; EC 2.4.99.28, 3.4.16.4]
  FAZ95_31625: penicillin-binding protein [K05366; EC 2.4.99.28, 3.4.16.4]
  mrdA (FAZ95_21265): penicillin-binding protein 2 [K05515; EC 3.4.16.4]
  FAZ95_03855: outer membrane protein [K12340]
  bla (FAZ95_33270): beta-lactamase class A [K17836; EC 3.5.2.6]
  FAZ95_03760: efflux transporter outer membrane subunit [K18139]
  FAZ95_16815: efflux transporter outer membrane subunit [K18139]
  FAZ95_26175: efflux transporter outer membrane subunit [K18139]
  FAZ95_31520: efflux transporter outer membrane subunit [K18139]
